Organism: Azohydromonas caseinilytica. Proteins placed by automatic annotation (unreviewed entries).

Sub-pathway: (S)-allantoin from urate
Step 3 of 3: 2-oxo-4-hydroxy-4-carboxy-5-ureidoimidazoline decarboxylase (EC 4.1.1.97). Genes: uraD (HHL10_19745, A0A848FH90)
  5-hydroxy-2-oxo-4-ureido-2,5-dihydro-1H-imidazole-5-carboxylate + H(+) = (S)-allantoin + CO2 [RHEA:26301]

Pathway: urate degradation (purine metabolism) in Azohydromonas caseinilytica.
